Organism: Cupriavidus pauculus. Proteins placed by automatic annotation (unreviewed entries).

Member: cellulose synthase (UDP-forming) (EC 2.4.1.12). Genes: CYJ10_19375 (A0A2N5C9S1), EHF44_11480 (A0A3G8H0I3), bcsA (FOB72_03170, A0A5P2H064)
  [(1->4)-beta-D-glucosyl](n) + UDP-alpha-D-glucose = [(1->4)-beta-D-glucosyl](n+1) + UDP + H(+) [RHEA:19929]
Member: diguanylate cyclase (EC 2.7.7.65). Genes: CYJ10_00725 (A0A2N5CHZ5), yedQ (EHF44_05730, A0A3G8GXM4), yedQ (FOB72_15030, A0A5P2H5E5)
  2 GTP = 3',3'-c-di-GMP + 2 diphosphate [RHEA:24898]
Other members. Genes: CYJ10_19355 (A0A2N5C9P8), CYJ10_19345 (A0A2N5CA56), EHF44_11500 (A0A3G8H166), bcsB (EHF44_11510, A0A3G8H508), FOB72_03155 (A0A5P2H0Y5), FOB72_03165 (A0A5P2H7F2)

Pathway: bacterial cellulose biosynthesis (glycan metabolism) in Cupriavidus pauculus.
